Protein biosynthesis > organelle machinery > mitochondrial ribosome > small ribosomal subunit proteome > component mtRPS21 or psRPS21
Oropetium thomaeum, MapMan bin assignment (PLAZA 5.0)

Identifier: 17.7.1.2.18
Parent bin: Protein biosynthesis > organelle machinery > mitochondrial ribosome > small ribosomal subunit proteome

Genes assigned to this bin (3):
- Ot_Chr1_g28120
- Ot_Chr1_gn31316
- Ot_Chr9_g13789
